Valine, leucine and isoleucine degradation - Clostridium cadaveris
KEGG pathway ccaa00280
Organism: Clostridium cadaveris (Prokaryotes > Bacteria > Clostridia > Clostridium)
The steps and any description are KEGG's general ones. This genome's genes are matched to them by orthology.
Class: Metabolism > Amino acid metabolism

Reactions:
  L-Leucine <=> 4-Methyl-2-oxopentanoate. L-Leucine + H2O + NAD+ <=> 4-Methyl-2-oxopentanoate + Ammonia + NADH + H+ (R01088, EC 1.4.1.9). Catalysed by leucine dehydrogenase: KQH81_06260.
  (S)-2-Methylbutanoyl-CoA => 2-Methylbut-2-enoyl-CoA. (S)-2-Methylbutanoyl-CoA + Acceptor <=> 2-Methylbut-2-enoyl-CoA + Reduced acceptor (R03172, EC 1.3.8.1). Catalysed by butyryl-CoA dehydrogenase: KQH81_14145.
  Acetyl-CoA <=> Acetoacetyl-CoA. 2 Acetyl-CoA <=> CoA + Acetoacetyl-CoA (R00238, EC 2.3.1.9). Catalysed by acetyl-CoA C-acetyltransferase: KQH81_13395.
  2-Methylpropanoyl-CoA => 2-Methylprop-2-enoyl-CoA. 2-Methylpropanoyl-CoA + Acceptor <=> 2-Methylprop-2-enoyl-CoA + Reduced acceptor (R02661, EC 1.3.8.1). Catalysed by butyryl-CoA dehydrogenase: KQH81_14145.
  (S)-Methylmalonate semialdehyde => Methylmalonate. (S)-Methylmalonate semialdehyde + NAD+ + H2O <=> Methylmalonate + NADH + H+ (R03869, EC 1.2.1.3). Catalysed by aldehyde dehydrogenase (NAD+): KQH81_14670.
  L-Valine <=> 3-Methyl-2-oxobutanoic acid. L-Valine + H2O + NAD+ <=> 3-Methyl-2-oxobutanoic acid + Ammonia + NADH + H+ (R01434, EC 1.4.1.9). Catalysed by leucine dehydrogenase: KQH81_06260.
